Organism: Bordetella genomosp. 12. Proteins placed by automatic annotation (unreviewed entries).

Sub-pathway: glycolate from 2-phosphoglycolate
Step 1 of 1: phosphoglycolate phosphatase (EC 3.1.3.18). Genes: CAL22_01500 (A0A261VVD2)
  2-phosphoglycolate + H2O = glycolate + phosphate [RHEA:14369]

Pathway: glycolate biosynthesis (organic acid metabolism) in Bordetella genomosp. 12.
